A KEGG organism pathway
Organism: Kaistella flava (ex Peng et al. 2021) (Prokaryotes > Bacteria > Bacteroidota > Kaistella)
Genes are placed on KEGG's reference pathway by orthology. The organism may not use every step.
Only part of this genome's gene assignments is listed here.

Reaction sequence 1 (genes listed for only part of it):
1) Nitrate <=> Nitrite. Reaction R00798.
2) Nitrite => Nitric oxide. Nitric oxide + H2O + Ferricytochrome c <=> Nitrite + Ferrocytochrome c + H+ (R00783, EC 1.7.2.1). Catalysed by nitrite reductase (NO-forming): nirK (Q73A0000_14660). Alternatively: Nitric oxide + H2O + Oxidized azurin <=> Nitrite + Reduced azurin + H+ (R00785, EC 1.7.2.1). Catalysed by nitrite reductase (NO-forming): nirK.
3) Nitric oxide => Nitrous oxide. Reaction R00294.
4) Nitrous oxide => Nitrogen. Nitrogen + 2 Ferricytochrome c + H2O <=> Nitrous oxide + 2 Ferrocytochrome c + 2 H+ (R02804, EC 1.7.2.4). Catalysed by nitrous-oxide reductase: nosZ (Q73A0000_15235).

Further reactions:
  Ammonia => L-Glutamine. ATP + L-Glutamate + Ammonia <=> ADP + Orthophosphate + L-Glutamine (R00253, EC 6.3.1.2). Catalysed by glutamine synthetase: Q73A0000_12195.
  L-Glutamate <=> Ammonia. L-Glutamate + NADP+ + H2O <=> 2-Oxoglutarate + Ammonia + NADPH + H+ (R00248, EC 1.4.1.4). Catalysed by glutamate dehydrogenase (NADP+): Q73A0000_12060.
  CO2 => HCO3-. HCO3- + H+ <=> CO2 + H2O (R10092, EC 4.2.1.1). Catalysed by carbonic anhydrase: Q73A0000_11285.

The pathway described above: Nitrogen metabolism - Kaistella flava (ex Peng et al. 2021)
KEGG pathway kfa00910
Class: Metabolism > Energy metabolism

The biological process of the nitrogen cycle is a complex interplay among different microorganisms catalyzing different reactions, where nitrogen is found in various oxidation states ranging from +5 in nitrate to -3 in ammonia. The core nitrogen cycle involves four reduction pathways and two oxidation pathways. Nitrogen fixation is the process of reducing atmospheric molecular nitrogen to ammonia, a biologically useful reduced form incorporated into amino acids and other vital compounds. The ability of fixing atmospheric nitrogen by the nitrogenase enzyme complex is present in restricted prokaryotes (diazotrophs). The other reduction pathways are assimilatory nitrate reduction and dissimilatory nitrate reduction both for conversion to ammonia, and denitrification. Denitrification is a respiration in which nitrate or nitrite is reduced as a terminal electron acceptor under low oxygen or anoxic conditions, producing gaseous nitrogen compounds (N2, NO and N2O) to the atmosphere. The two oxidation pathways are nitrification and anaerobic ammonium oxidation (anammox). Nitrification is the oxidation of ammonia (NH3) with oxygen into nitrite followed by the oxidation of nitrite into nitrate. The first step is performed by ammonia-oxidizing microorganisms (e.g., Nitrosomonas and Nitrosococcus) and the second step by nitrite-oxidizing microorganisms (e.g., Nitrobacter). Anammox is a biochemical process of oxidizing ammonium (NH4+) into dinitrogen gas (N2) using nitrite as an electron acceptor. It occurs in the anammoxosome, a membrane bound compartment inside the cytoplasm, of anammox bacteria (e.g., Planctomycetes).
